Organism: Caldimicrobium thiodismutans. Proteins placed by automatic annotation (unreviewed entries).

Member: 3-deoxy-8-phosphooctulonate synthase (EC 2.5.1.55). Genes: kdsA (THC_0228, A0A0U5AKL3)
  D-arabinose 5-phosphate + phosphoenolpyruvate + H2O = 3-deoxy-alpha-D-manno-2-octulosonate-8-phosphate + phosphate [RHEA:14053]

Pathway: lipopolysaccharide biosynthesis (bacterial outer membrane biogenesis) in Caldimicrobium thiodismutans.
